Organism: Salmonella enterica subsp. enterica serovar Poona. Proteins placed by automatic annotation (unreviewed entries).

Sub-pathway: malonyl-CoA from acetyl-CoA
Step 1 of 1: acetyl-CoA carboxytransferase (EC 2.1.3.15). Genes: accD (C9F07_02630, A0A4Z0QBH3)
  N(6)-carboxybiotinyl-L-lysyl-[protein] + acetyl-CoA = N(6)-biotinyl-L-lysyl-[protein] + malonyl-CoA [RHEA:54728]

Pathway: malonyl-CoA biosynthesis (lipid metabolism) in Salmonella enterica subsp. enterica serovar Poona.
